A KEGG organism pathway
Organism: Marinomonas mediterranea (Prokaryotes > Bacteria > other Gammaproteobacteria > Marinomonas)
The steps and any description are KEGG's general ones. This genome's genes are matched to them by orthology.
Only part of this genome's gene assignments is listed here.

[Reactions]
* 3,4-Dihydroxybenzoate => 4-Carboxy-2-hydroxymuconate semialdehyde. 3,4-Dihydroxybenzoate + Oxygen <=> 4-Carboxy-2-hydroxymuconate semialdehyde (R01632, EC 1.13.11.8). Catalysed by protocatechuate 4,5-dioxygenase, alpha chain: Marme_0835.
* 4-Hydroxybenzaldehyde => 4-Hydroxybenzoate. 4-Hydroxybenzaldehyde + NAD+ + H2O <=> 4-Hydroxybenzoate + NADH + H+ (R01293, EC 1.2.1.28). Catalysed by benzaldehyde dehydrogenase (NAD): Marme_4049.
* Benzaldehyde => Benzoate. Benzaldehyde + NAD+ + H2O <=> Benzoate + NADH + H+ (R01419, EC 1.2.1.28). Catalysed by benzaldehyde dehydrogenase (NAD): Marme_4049.
* Nitrobenzene => Catechol. Nitrobenzene + Oxygen + NADH + H+ <=> Catechol + Nitrite + NAD+ (R07706, EC 1.14.12.23). Catalysed by naphthalene 1,2-dioxygenase ferredoxin component: Marme_2406.
* Benzamide => Benzoate. Benzamide + H2O <=> Benzoate + Ammonia (R05590, EC 3.5.1.4). Catalysed by amidase: Marme_0159.
* 3-O-Methylgallate => 2-Pyrone-4,6-dicarboxylate. 3-O-Methylgallate + Oxygen <=> 2-Pyrone-4,6-dicarboxylate + Methanol (R04280, EC 1.13.11.8). Catalysed by protocatechuate 4,5-dioxygenase, alpha chain: Marme_0835.
* Gallate => (1E)-4-Oxobut-1-ene-1,2,4-tricarboxylate. Gallate + Oxygen <=> (1E)-4-Oxobut-1-ene-1,2,4-tricarboxylate (R09565, EC 1.13.11.8). Catalysed by protocatechuate 4,5-dioxygenase, alpha chain: Marme_0835.
* 3-O-Methylgallate => 4-Carboxy-2-hydroxy-6-methoxy-6-oxohexa-2,4-dienoate. 3-O-Methylgallate + Oxygen <=> 4-Carboxy-2-hydroxy-6-methoxy-6-oxohexa-2,4-dienoate (R09272, EC 1.13.11.8). Catalysed by protocatechuate 4,5-dioxygenase, alpha chain: Marme_0835.
* 2-Hydroxy-2-hydropyrone-4,6-dicarboxylate + NAD+ <=> 2-Pyrone-4,6-dicarboxylate + NADH + H+ (R04278, EC 1.1.1.312). Catalysed by 2-hydroxy-4-carboxymuconate semialdehyde hemiacetal dehydrogenase: Marme_0839.
* 2-Hydroxy-2-hydropyrone-4,6-dicarboxylate + NADP+ <=> 2-Pyrone-4,6-dicarboxylate + NADPH + H+ (R04279, EC 1.1.1.312). Catalysed by 2-hydroxy-4-carboxymuconate semialdehyde hemiacetal dehydrogenase: Marme_0839.

Name of this pathway: Aminobenzoate degradation - Marinomonas mediterranea
KEGG pathway mme00627
Class: Metabolism > Xenobiotics biodegradation and metabolism
